One subsystem of EMBL GEMs Nitrobacter vulgaris Ab1, a genome-scale metabolic model of Nitrobacter vulgaris Ab1: 100 reactions and 39 genes.
The model file names no subsystems; reactions are grouped by the subsystem or pathway that their identifiers have in BiGG, VMH, KEGG or MetaCyc, so a group may be only a fragment of its pathway.

1. 2-Acyl-sn-glycero-3-phosphatidate (n-C14:1) transporter via facilitated diffusion (periplasm)
   2-tetradec-7-enoyl-sn-glycerol 3-phosphate [periplasm] → 2-tetradec-7-enoyl-sn-glycerol 3-phosphate [cytosol]

2. 2-Acyl-sn-glycero-3-phosphatidate (n-C16:1) transporter via facilitated diffusion (periplasm)
   2-hexadec-9-enoyl-sn-glycerol 3-phosphate [periplasm] → 2-hexadec-9-enoyl-sn-glycerol 3-phosphate [cytosol]

3. 2-Acyl-sn-glycero-3-phosphoethanolamine (n-C12:0) transporter via facilitated diffusion (periplasm)
   2-Acyl-sn-glycero-3-phosphoethanolamine (n-C12:0) [periplasm] → 2-Acyl-sn-glycero-3-phosphoethanolamine (n-C12:0) [cytosol]

4. 2-Acyl-sn-glycero-3-phosphoethanolamine (n-C14:0) transporter via facilitated diffusion (periplasm)
   2-Acyl-sn-glycero-3-phosphoethanolamine (n-C14:0) [periplasm] → 2-Acyl-sn-glycero-3-phosphoethanolamine (n-C14:0) [cytosol]

5. 2-Acyl-sn-glycero-3-phosphoethanolamine (n-C14:1) transporter via facilitated diffusion (periplasm)
   2-Acyl-sn-glycero-3-phosphoethanolamine (n-C14:1) [periplasm] → 2-Acyl-sn-glycero-3-phosphoethanolamine (n-C14:1) [cytosol]

6. 2-Acyl-sn-glycero-3-phosphoethanolamine (n-C16:0) transporter via facilitated diffusion (periplasm)
   2-Acyl-sn-glycero-3-phosphoethanolamine (n-C16:0) [periplasm] → 2-Acyl-sn-glycero-3-phosphoethanolamine (n-C16:0) [cytosol]

7. 2-Acyl-sn-glycero-3-phosphoethanolamine (n-C16:1) transporter via facilitated diffusion (periplasm)
   2-Acyl-sn-glycero-3-phosphoethanolamine (n-C16:1) [periplasm] → 2-Acyl-sn-glycero-3-phosphoethanolamine (n-C16:1) [cytosol]

8. 2-Acyl-sn-glycero-3-phosphoethanolamine (n-C18:1) transporter via facilitated diffusion (periplasm)
   2-Acyl-sn-glycero-3-phosphoethanolamine (n-C18:1) [periplasm] → 2-Acyl-sn-glycero-3-phosphoethanolamine (n-C18:1) [cytosol]

9. 2-Acyl-sn-glycero-3-phosphoglycerol (n-C12:0) transporter via facilitated diffusion (periplasm)
   2-Acyl-sn-glycero-3-phosphoglycerol (n-C12:0) [periplasm] → 2-Acyl-sn-glycero-3-phosphoglycerol (n-C12:0) [cytosol]

10. 2-Acyl-sn-glycero-3-phosphoglycerol (n-C14:0) transporter via facilitated diffusion (periplasm)
   2-Acyl-sn-glycero-3-phosphoglycerol (n-C14:0) [periplasm] → 2-Acyl-sn-glycero-3-phosphoglycerol (n-C14:0) [cytosol]

11. 2-Acyl-sn-glycero-3-phosphoglycerol (n-C14:1) transporter via facilitated diffusion (periplasm)
   2-Acyl-sn-glycero-3-phosphoglycerol (n-C14:1) [periplasm] → 2-Acyl-sn-glycero-3-phosphoglycerol (n-C14:1) [cytosol]

12. 2-Acyl-sn-glycero-3-phosphoglycerol (n-C16:0) transporter via facilitated diffusion (periplasm)
   2-Acyl-sn-glycero-3-phosphoglycerol (n-C16:0) [periplasm] → 2-Acyl-sn-glycero-3-phosphoglycerol (n-C16:0) [cytosol]

13. 2-Acyl-sn-glycero-3-phosphoglycerol (n-C16:1) transporter via facilitated diffusion (periplasm)
   2-Acyl-sn-glycero-3-phosphoglycerol (n-C16:1) [periplasm] → 2-Acyl-sn-glycero-3-phosphoglycerol (n-C16:1) [cytosol]

14. 2-Acyl-sn-glycero-3-phosphoglycerol (n-C18:0) transporter via facilitated diffusion (periplasm)
   2-Acyl-sn-glycero-3-phosphoglycerol (n-C18:0) [periplasm] → 2-Acyl-sn-glycero-3-phosphoglycerol (n-C18:0) [cytosol]

15. 2-Acyl-sn-glycero-3-phosphoglycerol (n-C18:1) transporter via facilitated diffusion (periplasm)
   2-Acyl-sn-glycero-3-phosphoglycerol (n-C18:1) [periplasm] → 2-Acyl-sn-glycero-3-phosphoglycerol (n-C18:1) [cytosol]

16. Acetate reversible transport via proton symport (periplasm)
   Acetate [periplasm] + H+ [periplasm] ⇌ Acetate [cytosol] + H+ [cytosol]
   Genes: WP_079446025.1

17. D-alanyl-D-alanine (DalaDala) transport via ABC system (periplasm)
   ATP [cytosol] + H2O [cytosol] + D-Alanyl-D-alanine [periplasm] → ADP [cytosol] + D-Alanyl-D-alanine [cytosol] + H+ [cytosol] + Phosphate [cytosol]

18. L-arginine transport via ABC system (periplasm), EC 3.6.3.21
   ATP [cytosol] + H2O [cytosol] + L-Arginine [periplasm] → ADP [cytosol] + L-Arginine [cytosol] + H+ [cytosol] + Phosphate [cytosol]
   Genes: WP_079446565.1 and WP_079446566.1 and WP_079446567.1 and WP_079446568.1

19. Arsenite transporter via sodium antiport (periplasm)
   Arsenite [cytosol] + Sodium [periplasm] → Sodium [cytosol] + Arsenite [periplasm]
   Genes: WP_079446288.1

20. L-aspartate transport via ABC system (periplasm), EC 3.6.3.21
   ATP [cytosol] + H2O [cytosol] + L-Aspartate [periplasm] → ADP [cytosol] + L-Aspartate [cytosol] + H+ [cytosol] + Phosphate [cytosol]
   Genes: WP_079446565.1 and WP_079446566.1 and WP_079446567.1 and WP_079446568.1

21. Aspartate transport via proton symport (2 H) (periplasm)
   L-Aspartate [periplasm] + 2 H+ [periplasm] → L-Aspartate [cytosol] + 2 H+ [cytosol]
   Genes: WP_079446025.1

22. Benzyl alcohol transport in via proton symport (periplasm)
   H+ [periplasm] + Benzyl alcohol [periplasm] → H+ [cytosol] + Benzyl alcohol [cytosol]

23. Benzoate transport in via proton symport (periplasm)
   H+ [periplasm] + Benzoate [periplasm] → H+ [cytosol] + Benzoate [cytosol]
   Genes: WP_079446025.1 or WP_079448228.1

24. Calcium transport via ABC system (periplasm), EC 3.6.3.8
   ATP [cytosol] + H2O [cytosol] + Calcium [periplasm] → ADP [cytosol] + Calcium [cytosol] + H+ [cytosol] + Phosphate [cytosol]
   Genes: WP_079447937.1

25. Cellobiose transport via PEPPyr PTS
   Phosphoenolpyruvate [cytosol] + Cellobiose [extracellular space] → Pyruvate [cytosol] + 6pgg c [cytosol]

26. L-Cysteinylglycine (Cys-Gly) transport via ABC system (periplasm)
   ATP [cytosol] + H2O [cytosol] + Cys-Gly [periplasm] → ADP [cytosol] + Cys-Gly [cytosol] + H+ [cytosol] + Phosphate [cytosol]

27. CO2 transporter via diffusion (periplasm)
   CO2 [periplasm] ⇌ CO2 [cytosol]
   Genes: none (spontaneous)

28. Chromate transport via ABC system (periplasm)
   ATP [cytosol] + H2O [cytosol] + Chromate [periplasm] → ADP [cytosol] + H+ [cytosol] + Phosphate [cytosol] + Chromate [cytosol]
   Genes: WP_079448029.1 and WP_079448030.1 and WP_079448130.1 and WP_079448131.1

29. D-alanine transport in via proton symport (periplasm)
   D-Alanine [periplasm] + H+ [periplasm] → D-Alanine [cytosol] + H+ [cytosol]

30. Ethanol reversible transport via diffusion (periplasm)
   Ethanol [periplasm] ⇌ Ethanol [cytosol]
   Genes: none (spontaneous)

31. Enterochelin transport2 via ABC system periplasm
   ATP [cytosol] + Enterochelin [cytosol] + H2O [cytosol] → ADP [cytosol] + H+ [cytosol] + Phosphate [cytosol] + Enterochelin [periplasm]
   Genes: WP_079447422.1

32. Formamide transport
   Formamide [cytosol] ⇌ Formamide [periplasm]

33. Formate transport via diffusion (cytoplasm to periplasm)
   Formate [cytosol] → Formate [periplasm]

34. Oxalate:Formate antiporter (periplasm)
   Formate [cytosol] + Oxalate [periplasm] ⇌ Oxalate [cytosol] + Formate [periplasm]
   Genes: WP_079448141.1

35. Fumarate transport via proton symport (2 H) (periplasm)
   Fumarate [periplasm] + 2 H+ [periplasm] → Fumarate [cytosol] + 2 H+ [cytosol]
   Genes: WP_079446025.1

36. D-gluconate transport via proton symport, reversible (periplasm)
   D-Gluconate [periplasm] + H+ [periplasm] ⇌ D-Gluconate [cytosol] + H+ [cytosol]

37. L-glutamate transport via ABC system (periplasm), EC 3.6.3.21
   ATP [cytosol] + H2O [cytosol] + L-Glutamate [periplasm] → ADP [cytosol] + L-Glutamate [cytosol] + H+ [cytosol] + Phosphate [cytosol]
   Genes: WP_079446565.1 and WP_079446566.1 and WP_079446567.1 and WP_079446568.1

38. Glycerol-3-phosphate : phosphate antiporter (periplasm)
   Phosphate [cytosol] + Glycerol 3-phosphate [periplasm] → Glycerol 3-phosphate [cytosol] + Phosphate [periplasm]

39. Glycerol transport via channel (periplasm)
   Glycerol [cytosol] ⇌ Glycerol [periplasm]
   Genes: none (spontaneous)

40. Glutathione export via ABC system (cytoplasm to periplasm)
   ATP [cytosol] + Reduced glutathione [cytosol] + H2O [cytosol] → ADP [cytosol] + H+ [cytosol] + Phosphate [cytosol] + Reduced glutathione [periplasm]

41. Guanine transport via diffusion (periplasm)
   Guanine [periplasm] ⇌ Guanine [cytosol]

42. H2O transport via diffusion (periplasm)
   H2O [periplasm] ⇌ H2O [cytosol]
   Genes: WP_079446066.1 (can also be spontaneous)

43. Hexanoate transport via proton symport, reversible (periplasm)
   H+ [periplasm] + Hexanoate (n-C6:0) [periplasm] ⇌ H+ [cytosol] + Hexanoate (n-C6:0) [cytosol]

44. L-histidine transport via ABC system (periplasm), EC 3.6.3.21
   ATP [cytosol] + H2O [cytosol] + L-Histidine [periplasm] → ADP [cytosol] + H+ [cytosol] + L-Histidine [cytosol] + Phosphate [cytosol]
   Genes: WP_079446565.1 and WP_079446566.1 and WP_079446567.1 and WP_079446568.1

45. H+/K+ gastric/non-gastric P-ATPase and ABC ATPase (periplasm), EC 3.6.3.12
   ATP [cytosol] + H2O [cytosol] + Potassium [periplasm] → ADP [cytosol] + Potassium [cytosol] + Phosphate [cytosol] + H+ [periplasm]
   Genes: WP_079446013.1 and WP_079446014.1 and WP_079446015.1

46. Hypoxanthine transport (periplasm)
   Hypoxanthine [periplasm] ⇌ Hypoxanthine [cytosol]

47. L-isoleucine transport via ABC system (periplasm)
   ATP [cytosol] + H2O [cytosol] + L-Isoleucine [periplasm] → ADP [cytosol] + H+ [cytosol] + L-Isoleucine [cytosol] + Phosphate [cytosol]
   Genes: WP_079446565.1 and WP_079446566.1 and WP_079446567.1 and WP_079446568.1

48. KDO(2)-lipid IV A transport via ABC system (periplasm)
   ATP [cytosol] + H2O [cytosol] + KDO(2)-lipid IV(A) [cytosol] → ADP [cytosol] + H+ [cytosol] + Phosphate [cytosol] + KDO(2)-lipid IV(A) [periplasm]
   Genes: WP_079446119.1 or WP_079446276.1

49. L-leucine transport via ABC system (periplasm)
   ATP [cytosol] + H2O [cytosol] + L-Leucine [periplasm] → ADP [cytosol] + H+ [cytosol] + L-Leucine [cytosol] + Phosphate [cytosol]
   Genes: (WP_079446565.1 and WP_079446566.1 and WP_079446567.1 and WP_079446568.1) or (WP_079447250.1 and WP_079447251.1 and WP_079447252.1 and WP_079447340.1)

50. D-Malate transport via proton symport (2 H) (periplasm)
   2 H+ [periplasm] + D-Malate [periplasm] → 2 H+ [cytosol] + D-Malate [cytosol]
   Genes: WP_079446025.1

51. Malate transport via proton symport (2 H) (periplasm)
   2 H+ [periplasm] + L-Malate [periplasm] → 2 H+ [cytosol] + L-Malate [cytosol]
   Genes: WP_079446025.1

52. Methanol reversible transport via diffusion (periplasm)
   Methanol [periplasm] ⇌ Methanol [cytosol]
   Genes: none (spontaneous)

53. L-methionine transport via ABC system (periplasm)
   ATP [cytosol] + H2O [cytosol] + L-Methionine [periplasm] → ADP [cytosol] + H+ [cytosol] + L-Methionine [cytosol] + Phosphate [cytosol]
   Genes: WP_079446565.1 and WP_079446566.1 and WP_079446567.1 and WP_079446568.1

54. Nitrate transport in via proton symport (periplasm)
   H+ [periplasm] + Nitrate [periplasm] → H+ [cytosol] + Nitrate [cytosol]
   Genes: WP_079446373.1

55. Oxaloacetate transport via proton symport 2 H  periplasm
   2 H+ [periplasm] + Oxaloacetate [periplasm] → 2 H+ [cytosol] + Oxaloacetate [cytosol]
   Genes: WP_079446025.1

56. Orotate transport via proton symport (2 H) (periplasm)
   2 H+ [periplasm] + Orotate [periplasm] → 2 H+ [cytosol] + Orotate [cytosol]
   Genes: WP_079446025.1

57. Phosphatidate transport via ABC system (n-C12:0, periplasm)
   ATP [cytosol] + H2O [cytosol] + 1,2-didodecanoyl-sn-glycerol 3-phosphate [cytosol] → ADP [cytosol] + H+ [cytosol] + Phosphate [cytosol] + 1,2-didodecanoyl-sn-glycerol 3-phosphate [periplasm]
   Genes: WP_079446119.1 or WP_079446276.1

58. Phosphatidate transport via ABC system (n-C14:0, periplasm)
   ATP [cytosol] + H2O [cytosol] + 1,2-ditetradecanoyl-sn-glycerol 3-phosphate [cytosol] → ADP [cytosol] + H+ [cytosol] + Phosphate [cytosol] + 1,2-ditetradecanoyl-sn-glycerol 3-phosphate [periplasm]
   Genes: WP_079446119.1 or WP_079446276.1

59. Phosphatidate transport via ABC system (n-C14:1, periplasm)
   ATP [cytosol] + H2O [cytosol] + 1,2-ditetradec-7-enoyl-sn-glycerol 3-phosphate [cytosol] → ADP [cytosol] + H+ [cytosol] + Phosphate [cytosol] + 1,2-ditetradec-7-enoyl-sn-glycerol 3-phosphate [periplasm]
   Genes: WP_079446119.1 or WP_079446276.1

60. Phosphatidate transport via ABC system (n-C16:0, periplasm)
   ATP [cytosol] + H2O [cytosol] + 1,2-dihexadecanoyl-sn-glycerol 3-phosphate [cytosol] → ADP [cytosol] + H+ [cytosol] + Phosphate [cytosol] + 1,2-dihexadecanoyl-sn-glycerol 3-phosphate [periplasm]
   Genes: WP_079446119.1 or WP_079446276.1

61. Phosphatidate transport via ABC system (n-C16:1, periplasm)
   ATP [cytosol] + H2O [cytosol] + 1,2-dihexadec-9-enoyl-sn-glycerol 3-phosphate [cytosol] → ADP [cytosol] + H+ [cytosol] + Phosphate [cytosol] + 1,2-dihexadec-9-enoyl-sn-glycerol 3-phosphate [periplasm]
   Genes: WP_079446119.1 or WP_079446276.1

62. Phosphatidate transport via ABC system (n-C18:0, periplasm)
   ATP [cytosol] + H2O [cytosol] + 1,2-dioctadecanoyl-sn-glycerol 3-phosphate [cytosol] → ADP [cytosol] + H+ [cytosol] + Phosphate [cytosol] + 1,2-dioctadecanoyl-sn-glycerol 3-phosphate [periplasm]
   Genes: WP_079446119.1 or WP_079446276.1

63. Phosphatidate transport via ABC system (n-C18:1, periplasm)
   ATP [cytosol] + H2O [cytosol] + 1,2-dioctadec-11-enoyl-sn-glycerol 3-phosphate [cytosol] → ADP [cytosol] + H+ [cytosol] + Phosphate [cytosol] + 1,2-dioctadec-11-enoyl-sn-glycerol 3-phosphate [periplasm]
   Genes: WP_079446119.1 or WP_079446276.1

64. Phosphatidylethanolamine transport via ABC system (n-C12:0, periplasm)
   ATP [cytosol] + H2O [cytosol] + Phosphatidylethanolamine (didodecanoyl, n-C12:0) [cytosol] → ADP [cytosol] + H+ [cytosol] + Phosphate [cytosol] + Phosphatidylethanolamine (didodecanoyl, n-C12:0) [periplasm]
   Genes: WP_079446119.1 or WP_079446276.1 or WP_079448243.1

65. Phosphatidylethanolamine transport via ABC system (n-C14:0, periplasm)
   ATP [cytosol] + H2O [cytosol] + Phosphatidylethanolamine (ditetradecanoyl, n-C14:0) [cytosol] → ADP [cytosol] + H+ [cytosol] + Phosphate [cytosol] + Phosphatidylethanolamine (ditetradecanoyl, n-C14:0) [periplasm]
   Genes: WP_079446119.1 or WP_079446276.1

66. Phosphatidylethanolamine transport via ABC system (n-C14:1, periplasm)
   ATP [cytosol] + H2O [cytosol] + Phosphatidylethanolamine (ditetradec-7-enoyl, n-C14:1) [cytosol] → ADP [cytosol] + H+ [cytosol] + Phosphate [cytosol] + Phosphatidylethanolamine (ditetradec-7-enoyl, n-C14:1) [periplasm]
   Genes: WP_079446119.1 or WP_079446276.1

67. Phosphatidylethanolamine transport via ABC system (n-C16:0, periplasm)
   ATP [cytosol] + H2O [cytosol] + Phosphatidylethanolamine (dihexadecanoyl, n-C16:0) [cytosol] → ADP [cytosol] + H+ [cytosol] + Phosphate [cytosol] + Phosphatidylethanolamine (dihexadecanoyl, n-C16:0) [periplasm]
   Genes: WP_079446119.1 or WP_079446276.1 or WP_079448243.1

68. Phosphatidylethanolamine transport via ABC system (n-C16:1, periplasm)
   ATP [cytosol] + H2O [cytosol] + Phosphatidylethanolamine (dihexadec-9enoyl, n-C16:1) [cytosol] → ADP [cytosol] + H+ [cytosol] + Phosphate [cytosol] + Phosphatidylethanolamine (dihexadec-9enoyl, n-C16:1) [periplasm]
   Genes: WP_079446119.1 or WP_079446276.1 or WP_079448243.1

69. Phosphatidylethanolamine transport via ABC system (n-C18:0, periplasm)
   ATP [cytosol] + H2O [cytosol] + Phosphatidylethanolamine (dioctadecanoyl, n-C18:0) [cytosol] → ADP [cytosol] + H+ [cytosol] + Phosphate [cytosol] + Phosphatidylethanolamine (dioctadecanoyl, n-C18:0) [periplasm]
   Genes: WP_079446119.1 or WP_079446276.1 or WP_079448243.1

70. Phosphatidylethanolamine transport via ABC system (n-C18:1, periplasm)
   ATP [cytosol] + H2O [cytosol] + Phosphatidylethanolamine (dioctadec-11-enoyl, n-C18:1) [cytosol] → ADP [cytosol] + H+ [cytosol] + Phosphate [cytosol] + Phosphatidylethanolamine (dioctadec-11-enoyl, n-C18:1) [periplasm]
   Genes: WP_079446119.1 or WP_079446276.1 or WP_079448243.1

71. Phosphatidylglycerol transport via ABC system (n-C12:0, periplasm)
   ATP [cytosol] + H2O [cytosol] + Phosphatidylglycerol (didodecanoyl, n-C12:0) [cytosol] → ADP [cytosol] + H+ [cytosol] + Phosphate [cytosol] + Phosphatidylglycerol (didodecanoyl, n-C12:0) [periplasm]
   Genes: WP_079446119.1 or WP_079446276.1

72. Phosphatidylglycerol transport via ABC system (n-C14:0, periplasm)
   ATP [cytosol] + H2O [cytosol] + Phosphatidylglycerol (ditetradecanoyl, n-C14:0) [cytosol] → ADP [cytosol] + H+ [cytosol] + Phosphate [cytosol] + Phosphatidylglycerol (ditetradecanoyl, n-C14:0) [periplasm]
   Genes: WP_079446119.1 or WP_079446276.1

73. Phosphatidylglycerol transport via ABC system (n-C14:1, periplasm)
   ATP [cytosol] + H2O [cytosol] + Phosphatidylglycerol (ditetradec-7-enoyl, n-C14:1) [cytosol] → ADP [cytosol] + H+ [cytosol] + Phosphate [cytosol] + Phosphatidylglycerol (ditetradec-7-enoyl, n-C14:1) [periplasm]
   Genes: WP_079446119.1 or WP_079446276.1

74. Phosphatidylglycerol transport via ABC system (n-C16:0, periplasm)
   ATP [cytosol] + H2O [cytosol] + Phosphatidylglycerol (dihexadecanoyl, n-C16:0) [cytosol] → ADP [cytosol] + H+ [cytosol] + Phosphate [cytosol] + Phosphatidylglycerol (dihexadecanoyl, n-C16:0) [periplasm]
   Genes: WP_079446119.1 or WP_079446276.1

75. Phosphatidylglycerol transport via ABC system (n-C16:1, periplasm)
   ATP [cytosol] + H2O [cytosol] + Phosphatidylglycerol (dihexadec-9-enoyl, n-C16:1) [cytosol] → ADP [cytosol] + H+ [cytosol] + Phosphate [cytosol] + Phosphatidylglycerol (dihexadec-9-enoyl, n-C16:1) [periplasm]
   Genes: WP_079446119.1 or WP_079446276.1

76. Phosphatidylglycerol transport via ABC system (n-C18:0, periplasm)
   ATP [cytosol] + H2O [cytosol] + Phosphatidylglycerol (dioctadecanoyl, n-C18:0) [cytosol] → ADP [cytosol] + H+ [cytosol] + Phosphate [cytosol] + Phosphatidylglycerol (dioctadecanoyl, n-C18:0) [periplasm]
   Genes: WP_079446119.1 or WP_079446276.1

77. Phosphatidylglycerol transport via ABC system (n-C18:1, periplasm)
   ATP [cytosol] + H2O [cytosol] + Phosphatidylglycerol (dioctadec-11-enoyl, n-C18:1) [cytosol] → ADP [cytosol] + H+ [cytosol] + Phosphate [cytosol] + Phosphatidylglycerol (dioctadec-11-enoyl, n-C18:1) [periplasm]
   Genes: WP_079446119.1 or WP_079446276.1

78. Phosphatidylglycerophosphate transport via ABC system (n-C12:0, periplasm)
   ATP [cytosol] + H2O [cytosol] + Phosphatidylglycerophosphate (didodecanoyl, n-C12:0) [cytosol] → ADP [cytosol] + H+ [cytosol] + Phosphate [cytosol] + Phosphatidylglycerophosphate (didodecanoyl, n-C12:0) [periplasm]
   Genes: WP_079446119.1 or WP_079446276.1 or WP_079448243.1

79. Phosphatidylglycerophosphate transport via ABC system (n-C14:0, periplasm)
   ATP [cytosol] + H2O [cytosol] + Phosphatidylglycerophosphate (ditetradecanoyl, n-C14:0) [cytosol] → ADP [cytosol] + H+ [cytosol] + Phosphate [cytosol] + Phosphatidylglycerophosphate (ditetradecanoyl, n-C14:0) [periplasm]
   Genes: WP_079446119.1 or WP_079446276.1

80. Phosphatidylglycerophosphate transport via ABC system (n-C14:1, periplasm)
   ATP [cytosol] + H2O [cytosol] + Phosphatidylglycerophosphate (ditetradec-7-enoyl, n-C14:1) [cytosol] → ADP [cytosol] + H+ [cytosol] + Phosphate [cytosol] + Phosphatidylglycerophosphate (ditetradec-7-enoyl, n-C14:1) [periplasm]
   Genes: WP_079446119.1 or WP_079446276.1

81. Phosphatidylglycerophosphate transport via ABC system (n-C16:0, periplasm)
   ATP [cytosol] + H2O [cytosol] + Phosphatidylglycerophosphate (dihexadecanoyl, n-C16:0) [cytosol] → ADP [cytosol] + H+ [cytosol] + Phosphate [cytosol] + Phosphatidylglycerophosphate (dihexadecanoyl, n-C16:0) [periplasm]
   Genes: WP_079446119.1 or WP_079446276.1 or WP_079448243.1

82. Phosphatidylglycerophosphate transport via ABC system (n-C16:1, periplasm)
   ATP [cytosol] + H2O [cytosol] + Phosphatidylglycerophosphate (dihexadec-9-enoyl, n-C16:1) [cytosol] → ADP [cytosol] + H+ [cytosol] + Phosphate [cytosol] + Phosphatidylglycerophosphate (dihexadec-9-enoyl, n-C16:1) [periplasm]
   Genes: WP_079446119.1 or WP_079446276.1 or WP_079448243.1

83. Phosphatidylglycerophosphate transport via ABC system (n-C18:0, periplasm)
   ATP [cytosol] + H2O [cytosol] + Phosphatidylglycerophosphate (dioctadecanoyl, n-C18:0) [cytosol] → ADP [cytosol] + H+ [cytosol] + Phosphate [cytosol] + Phosphatidylglycerophosphate (dioctadecanoyl, n-C18:0) [periplasm]
   Genes: WP_079446119.1 or WP_079446276.1 or WP_079448243.1

84. Phosphatidylglycerophosphate transport via ABC system (n-C18:1, periplasm)
   ATP [cytosol] + H2O [cytosol] + Phosphatidylglycerophosphate (dioctadec-11-enoyl, n-C18:1) [cytosol] → ADP [cytosol] + H+ [cytosol] + Phosphate [cytosol] + Phosphatidylglycerophosphate (dioctadec-11-enoyl, n-C18:1) [periplasm]
   Genes: WP_079446119.1 or WP_079446276.1 or WP_079448243.1

85. Phosphate transport in via three Na+ symporter (periplasm)
   3 Sodium [periplasm] + Phosphate [periplasm] → 3 Sodium [cytosol] + Phosphate [cytosol]
   Genes: WP_079447938.1

86. Inorganic diphosphatase (one proton translocation) (periplasm), EC 3.6.1.1
   H2O [cytosol] + Diphosphate [cytosol] → 2 Phosphate [cytosol] + H+ [periplasm]
   Genes: WP_079446873.1

87. L-proline transport via ABC system (periplasm)
   ATP [cytosol] + H2O [cytosol] + L-Proline [periplasm] → ADP [cytosol] + H+ [cytosol] + Phosphate [cytosol] + L-Proline [cytosol]
   Genes: WP_079446565.1 and WP_079446566.1 and WP_079446567.1 and WP_079446568.1

88. Putrescine transport via ABC system (periplasm), EC 3.6.3.31
   ATP [cytosol] + H2O [cytosol] + Putrescine [periplasm] → ADP [cytosol] + H+ [cytosol] + Phosphate [cytosol] + Putrescine [cytosol]
   Genes: (WP_079446073.1 and WP_079446074.1 and WP_079446075.1 and WP_079447561.1) or (WP_079446073.1 and WP_079446074.1 and WP_079446075.1 and WP_087881130.1)

89. Salmochelin S4 transport via ABC system periplasm
   ATP [cytosol] + H2O [cytosol] + Salmochelin-S4 [cytosol] → ADP [cytosol] + H+ [cytosol] + Phosphate [cytosol] + Salmochelin-S4 [periplasm]
   Genes: WP_079447422.1

90. Sulfite transport via ABC system (periplasm)
   ATP [cytosol] + H2O [cytosol] + Sulfite [periplasm] → ADP [cytosol] + H+ [cytosol] + Phosphate [cytosol] + Sulfite [cytosol]
   Genes: WP_079448029.1 and WP_079448030.1 and WP_079448130.1 and WP_079448131.1

91. D-tartrate transport via proton symport (3 H) (periplasm)
   3 H+ [periplasm] + D-tartrate [periplasm] → 3 H+ [cytosol] + D-tartrate [cytosol]

92. L-tyrosine reversible transport via proton symport (periplasm)
   H+ [periplasm] + L-Tyrosine [periplasm] ⇌ H+ [cytosol] + L-Tyrosine [cytosol]
   Genes: WP_079448160.1

93. UHBZ1t LPAREN pp RPAREN
   H+ [periplasm] + 4-Hydroxybenzoate [periplasm] ⇌ 4-Hydroxybenzoate [cytosol] + H+ [cytosol]

94. L-valine transport via ABC system (periplasm)
   ATP [cytosol] + H2O [cytosol] + L-Valine [periplasm] → ADP [cytosol] + H+ [cytosol] + Phosphate [cytosol] + L-Valine [cytosol]
   Genes: WP_079446565.1 and WP_079446566.1 and WP_079446567.1 and WP_079446568.1

95. Arsenate reversible transport via symport (periplasm)
   H+ [periplasm] + Arsenate [periplasm] ⇌ Arsenate [cytosol] + H+ [cytosol]
   Genes: WP_079447112.1

96. Arsenate transporter via sodium antiport (periplasm)
   Arsenate [cytosol] + Sodium [periplasm] → Sodium [cytosol] + Arsenate [periplasm]
   Genes: WP_079446288.1

97. Indole transport via proton symport, irreversible (periplasm)
   H+ [cytosol] + Indole [cytosol] → H+ [periplasm] + Indole [periplasm]
   Genes: WP_079448124.1 or (WP_079448017.1 and WP_079448124.1) or (WP_079446386.1 and WP_079447933.1 and WP_079448124.1) or (WP_079446386.1 and WP_079448017.1 and WP_079448124.1)

98. Indole transport via proton symport, reversible (periplasm)
   H+ [periplasm] + Indole [periplasm] ⇌ H+ [cytosol] + Indole [cytosol]

99. Succinate transport via proton symport (2 H) (periplasm)
   2 H+ [periplasm] + Succinate [periplasm] → 2 H+ [cytosol] + Succinate [cytosol]
   Genes: WP_079446025.1

100. Succinate transport out via proton antiport (periplasm)
   Succinate [cytosol] + H+ [periplasm] → H+ [cytosol] + Succinate [periplasm]

Subsystem: Transport, Inner Membrane